MapMan bin: Protein homeostasis > ubiquitin-proteasome system > 26S proteasome > 19S regulatory particle > lid subcomplex > regulatory component RPN8
Species: Spirodela polyrhiza
Database: MapMan bin assignment (MapMan store resource 545)
Identifier: 19.2.5.2.2.5
Parent bin: Protein homeostasis > ubiquitin-proteasome system > 26S proteasome > 19S regulatory particle > lid subcomplex

Genes assigned to this bin (1):
- spipo11g0065000
